AGORA2 Peptoniphilus grossensis 35 6 1: Aminosugar metabolism
Organism: Peptoniphilus grossensis 35 6 1
7 reactions and 5 genes.
Reactions are grouped by the subsystem they have in other AGORA2 strains.

- D-Fructose 6-phosphate + L-glutamine → D-Glucosamine 6-phosphate + L-glutamate in the cytoplasm. Glutamine-Fructose-6-Phosphate Transaminase (EC 2.6.1.16), encoded by BIV18_RS02485.
- N-Acetyl-D-glucosamine 1-phosphate + proton + UTP → Diphosphate + UDP-N-acetyl-alpha-D-glucosamine(2-) in the cytoplasm. UDP-N-Acetylglucosamine Diphosphorylase (EC 2.7.7.23), encoded by BIV18_RS03605 and BIV18_RS03605.
- UDP-N-acetyl-alpha-D-glucosamine(2-) ⇌ UDP-N-acetyl-D-mannosamine in the cytoplasm. UDP-N-acetylglucosamine 2-epimerase (EC 5.1.3.14), encoded by BIV18_RS08615.
- UDP-N-acetyl-D-mannosamine + Undecaprenyl diphospho N-acetyl-glucosamine ⇌ N-Acetyl-beta-D-mannosaminyl-1,4-N-acetyl-D- glucosaminyldiphosphoundecaprenol + proton + UDP in the cytoplasm. beta-1,4-N-acetylmannosaminyltransferase (EC 2.4.1.187), encoded by BIV18_RS06830.
- Water + UDP-N-acetyl-alpha-D-glucosamine(2-) ⇌ N-acetyl-D-mannosamine + proton + UDP in the cytoplasm. UDP-N-acetyl-D-glucosamine 2-epimerase (Hydrolysis) (EC 3.2.1.183, 5.1.3.14, 5.1.3.7), encoded by BIV18_RS08615.
- UDP-N-acetyl-alpha-D-glucosamine(2-) ⇌ UDP-N-acetyl-D-galactosamine(2-) in the cytoplasm. UDP-N-Acetylglucosamine 4-Epimerase (EC 5.1.3.7), no gene assigned.
- Phosphoenolpyruvate + UDP-N-acetyl-alpha-D-glucosamine(2-) ⇌ hydrogenphosphate + UDP-N-acetyl-3-O-(1-carboxyvinyl)-D-glucosamine in the cytoplasm. UDP-N-acetylglucosamine 1-carboxyvinyltransferase (EC 2.5.1.7), encoded by BIV18_RS05300.